Nucleotide salvage pathway in Enterococcus gallinarum ERR2221324
Subsystem of AGORA2 Enterococcus gallinarum ERR2221324, a genome-scale metabolic model of Enterococcus gallinarum ERR2221324, version 2.01. It holds 4 reactions and 4 genes.

1. Adenine Phosphoribosyltransferase, EC 2.4.2.7, 2.4.2.8
   Adenine + 5-Phospho-alpha-D-ribose 1-diphosphate => AMP + Diphosphate  (cytosol)
   Genes: ERR2221324.contigs.RAST.CDS.2325

2. Guanine Phosphoribosyltransferase, EC 2.4.2.22, 2.4.2.7, 2.4.2.8
   Guanine + 5-Phospho-alpha-D-ribose 1-diphosphate => GMP + Diphosphate  (cytosol)
   Genes: ERR2221324.contigs.RAST.CDS.695

3. Hypoxanthine Phosphoribosyltransferase (Hypoxanthine), EC 2.4.2.8
   Hypoxanthine + 5-Phospho-alpha-D-ribose 1-diphosphate => IMP + Diphosphate  (cytosol)
   Genes: ERR2221324.contigs.RAST.CDS.695

4. uracil phosphoribosyltransferase, EC 2.4.2.9
   5-Phospho-alpha-D-ribose 1-diphosphate + uracil => Diphosphate + UMP  (cytosol)
   Genes: ERR2221324.contigs.RAST.CDS.2361 and (ERR2221324.contigs.RAST.CDS.2361 or ERR2221324.contigs.RAST.CDS.473)